Pathway: Meiosis - yeast - Podospora pseudoanserina
KEGG pathway ppsa04113
Organism: Podospora pseudoanserina (Eukaryotes > Fungi > Ascomycetes > Sordariomycetes)
Genes are placed on KEGG's reference pathway by orthology. The organism may not use every step.
Class: Cellular Processes > Cell growth and death

During meiosis, a single round of DNA replication is followed by two rounds of chromosome segregation, called meiosis I and meiosis II. At meiosis I, one pair of sister chromatids recombines with, then segregates from, its homologous pair, while the sister chromatids segregate from each other at meoisis II. In yeast, the switch to enter growth phase or meiosis phase is controlled by nutritional signals. At the onset of meiosis, nutritional signaling pathways converge on transcriptional regulation of Ime1. Ime1 is a transcriptional activator to promote expression of early meiosis-specific genes required for pre-meiotic DNA replication and meiotic recombination. Two of the early meiosis-specific genes, a transcriptional activator, Ndt80, and a CDK2 homolog, Ime2, are required for the transcription of middle meiosis-specific genes, which includes B-type cyclin genes and genes involved in spore wall formation. Polo-like kinase Cdc5, whose expression is activated by Ndt80, is required for the critical step in meiotic progression. Cdc5 regulates sister-kinetochore co-orientation by promoting the localization of Mam1 and Lrs4, components of the co-orientation complex, to kinetochores. Cdc5 also phosphorylates the meiotic cohesin subunit Rec8, which is essential for its cleavage and removal by separase. Moreover, Cdc5 promotes the release of protein phosphatase Cdc14 from the nuclezus, which is required for anaphase I spindle disassembly and exit from meiosis I. The centromeric protein Sgo1 is a key regulator of meiotic chromosome segregation. Sgo1 with PP2A may protect pericentromeric but not arm cohesion of sister chromatids during meiosis I. Sgo1 then disappears at meiosis II to allow sister chromatids to separate.

## Interactions and regulation (reference wiring, genes placed by orthology)
- Key: -> activation, -| inhibition, => induced expression, =| repressed expression, --- binding, -+- dissociation, ..> indirect effect, -/- lost interaction, ... state change.
- D-Glucose is linked to the complex of GPR1 + GPA1/GPA2 (relation type not given)
- the complex of GPR1 + GPA1/GPA2 -> QC764_103040 [adenylate cyclase]
- ras1/ras2 -> QC764_103040 [adenylate cyclase]
- rad1_2 --- rad17
- the complex of MAD2 + MAD1 -| the complex of APC1 group (APC1, CDC27, apc5, cut9, cut23, APC11, QC764_118830 [APC2], QC764_611820 [APC10]) + slp1
- PKA4 -> ASM1 (phosphorylation)
- SWE1 -| CDC28 (phosphorylation)
- ESP1_1 -| the complex of SMC3 + SMC1 + rec8 + IRR1; CDC14
- CDC14 -> CDC28 (indirect effect)
- ESP1_1 -| the complex of SMC3 + SMC1 + rec8 + IRR1
- PKA4 -| RIM15 (phosphorylation)
- CDC28 -> CDC6 (phosphorylation)
- CDC6 --- ORC1 group (ORC1, ORC2, ORC3_2, ORC4, QC764_605540 [ORC5], QC764_306040 [ORC6])
- ORC1 group --- MCM5 group (MCM5, MCM7, CDC54, MCM2, MCM3, MCM6)
- IME2 -> QC764_122920 [NDT80] (phosphorylation)
- the complex of RTS1 + TPD3/PPH1 -> rec8 (indirect effect)
- CDC45 --- MCM5 group
- the complex of CDC7 + DBF4 -> MCM5 group (phosphorylation)

## Genes
- TOR1 (QC764_409630): phosphatidylinositol kinase-related protein kinase tor1 [K07203; EC 2.7.11.1]
- CDC28 (QC764_406070): Cyclin-dependent kinase catalytic subunit [K04563; EC 2.7.11.22]
- HXT5_1 (QC764_310580): hexose transporter hxt5 [K08139]
- HXT5_2 (QC764_605320): hexose transporter hxt5 [K08139]
- SNF1_1 (QC764_0030780): Protein kinase [K12761; EC 2.7.11.1]
- GPR1 (QC764_609870): G protein-coupled receptor gpr1 [K12762]
- GPA1 (QC764_707970): guanine nucleotide-binding protein subunit alpha [K04630]
- GPA2 (QC764_123950): Guanine nucleotide-binding protein alpha-3 subunit [K04630]
- ras1 (QC764_123850): RAS1 protein [K07827]
- ras2 (QC764_201010): RAS2 protein [K07827]
- QC764_103040: hypothetical protein [K01768; EC 4.6.1.1]
- PKA4 (QC764_118940): cytochrome c oxidase subunit 1 [K04345; EC 2.7.11.11]
- ASM1 (QC764_200890): Cell pattern formation-associated protein asm-1 [K12763]
- IME2 (QC764_307230): Serine/threonine protein kinase [K12765; EC 2.7.11.1]
- CDC6 (QC764_107650): AAA ATPase [K02213]
- ORC1 (QC764_118490): Origin recognition complex, subunit 1 [K02603]
- ORC2 (QC764_208930): Origin recognition complex subunit 2 [K02604]
- ORC3_2 (QC764_0016240): Origin recognition complex subunit 3 [K02605]
- ORC4 (QC764_603320): origin recognition complex subunit 4 [K02606]
- QC764_605540: hypothetical protein [K02607]
- QC764_306040: hypothetical protein [K02608]
- MCM2 (QC764_0044740): MCM DNA helicase complex subunit [K02540; EC 5.6.2.3]
- MCM3 (QC764_601280): MCM DNA helicase complex subunit [K02541; EC 5.6.2.3]
- CDC54 (QC764_108690): MCM DNA helicase complex subunit [K02212; EC 5.6.2.3]
- MCM5 (QC764_0043130): minichromosome maintenance protein 5 [K02209; EC 5.6.2.3]
- MCM6 (QC764_124060): MCM DNA helicase complex subunit mcm6 [K02542; EC 5.6.2.3]
- MCM7 (QC764_106730): DNA replication licensing factor MCM7 [K02210; EC 5.6.2.3]
- CDC45 (QC764_303430): DNA replication initiation factor cdc45 [K06628]
- CDC7 (QC764_506540): Cell division control protein 7 [K02214; EC 2.7.11.1]
- DBF4 (QC764_407490): Cdc7p-Dbf4p kinase complex regulatory subunit [K02309]
- RIM15 (QC764_117910): rim15, signal transduction response regulator [K12767; EC 2.7.11.36]
- SPO11 (QC764_207480): endodeoxyribonuclease [K10878]
- QC764_122920: hypothetical protein [K12769]
- CDC14 (QC764_102780): cell division control protein 14 [K06639; EC 3.1.3.16, 3.1.3.48]
- pzh1 (QC764_106920): serine/threonine protein phosphatase Pzh1 [K06269; EC 3.1.3.16]
- GLC7 (QC764_709720): type 1 serine/threonine-protein phosphatase catalytic subunit glc7 [K06269; EC 3.1.3.16]
- SWE1 (QC764_212790): mitosis inhibitor protein kinase swe1 [K03114; EC 2.7.11.1]
- rad1_2 (QC764_103480): checkpoint clamp complex protein Rad1 [K02830; EC 3.1.11.2]
- rad17 (QC764_118620): RFC checkpoint protein Rad17 [K06662]
- chk1 (QC764_103950): Chk1 protein kinase [K02216; EC 2.7.11.1]
- ESP1_1 (QC764_0105660): separin protein [K02365; EC 3.4.22.49]
- SMC1 (QC764_202750): Structural maintenance of chromosomes protein 1 [K06636]
- SMC3 (QC764_706980): Structural maintenance of chromosomes protein 3 [K06669]
- rec8 (QC764_0017000): R8 protein [K12780]
- IRR1 (QC764_203220): cohesin complex subunit [K06671]
- MAD2 (QC764_400170): Mitotic spindle checkpoint component mad2 [K02537]
- MAD1 (QC764_600370): coiled-coil domain-containing protein mad1 [K06679]
- APC1 (QC764_502080): Anaphase-promoting complex subunit 1 [K03348]
- QC764_118830: hypothetical protein [K03349]
- CDC27 (QC764_702560): anaphase-promoting complex subunit cdc27 [K03350]
- apc5 (QC764_120560): APC5 protein [K03352]
- cut9 (QC764_208625): anaphase-promoting complex subunit Cut9 [K03353]
- cut23 (QC764_210630): Anaphase-promoting complex subunit 8 [K03355]
- QC764_611820: hypothetical protein [K03357]
- APC11 (QC764_505200): ubiquitin-protein ligase Anaphase Promoting Complex [K03358]
- slp1 (QC764_104590): WD repeat-containing protein slp1 [K03363]
- BUB1 (QC764_110520): protein kinase [K02178; EC 2.7.11.1]
- RTS1 (QC764_211870): serine/threonine-protein phosphatase 2A 56 kDa regulatory subunit delta isoform [K11584]
- PPH1 (QC764_601940): Serine/threonine-protein phosphatase PP2A catalytic subunit [K04382; EC 3.1.3.16]
- TPD3 (QC764_706690): protein phosphatase 2A structural subunit [K03456]
